Isopentenyl diphosphate biosynthesis via DXP pathway in Rhabdonatronobacter sediminivivens

Class: Isoprenoid biosynthesis. Proteins placed by automatic annotation (unreviewed entries).

Sub-pathway: isopentenyl diphosphate from 1-deoxy-D-xylulose 5-phosphate
Step 1 of 6: 1-deoxy-D-xylulose-5-phosphate reductoisomerase (EC 1.1.1.267). Genes: dxr (HUK65_03050, A0A7Z0HX61)
  2-C-methyl-D-erythritol 4-phosphate + NADP(+) = 1-deoxy-D-xylulose 5-phosphate + NADPH + H(+) [RHEA:13717]
Step 3 of 6: 4-(cytidine 5'-diphospho)-2-C-methyl-D-erythritol kinase (EC 2.7.1.148). Genes: ispE (HUK65_02175, A0A7Z0KVX5)
  4-CDP-2-C-methyl-D-erythritol + ATP = 4-CDP-2-C-methyl-D-erythritol 2-phosphate + ADP + H(+) [RHEA:18437]
Step 4 of 6: 2-C-methyl-D-erythritol 2,4-cyclodiphosphate synthase (EC 4.6.1.12); 2-C-methyl-D-erythritol 4-phosphate cytidylyltransferase (EC 2.7.7.60). Genes: ispDF (HUK65_01560, A0A7Z0KVR4)
  4-CDP-2-C-methyl-D-erythritol 2-phosphate = 2-C-methyl-D-erythritol 2,4-cyclic diphosphate + CMP [RHEA:23864]
  2-C-methyl-D-erythritol 4-phosphate + CTP + H(+) = 4-CDP-2-C-methyl-D-erythritol + diphosphate [RHEA:13429]
Step 5 of 6: (E)-4-hydroxy-3-methylbut-2-enyl-diphosphate synthase (flavodoxin) (EC 1.17.7.3). Genes: ispG (HUK65_04400, A0A7Z0HXR3)
  (2E)-4-hydroxy-3-methylbut-2-enyl diphosphate + oxidized [flavodoxin] + H2O + 2 H(+) = 2-C-methyl-D-erythritol 2,4-cyclic diphosphate + reduced [flavodoxin] [RHEA:43604]
Step 6 of 6: 4-hydroxy-3-methylbut-2-enyl diphosphate reductase (EC 1.17.7.4). Genes: ispH (HUK65_04275, A0A7Z0KX90)
  dimethylallyl diphosphate + 2 oxidized [2Fe-2S]-[ferredoxin] + H2O = (2E)-4-hydroxy-3-methylbut-2-enyl diphosphate + 2 reduced [2Fe-2S]-[ferredoxin] + 2 H(+) [RHEA:24825]
  isopentenyl diphosphate + 2 oxidized [2Fe-2S]-[ferredoxin] + H2O = (2E)-4-hydroxy-3-methylbut-2-enyl diphosphate + 2 reduced [2Fe-2S]-[ferredoxin] + 2 H(+) [RHEA:24488]
